Pyrimidine salvage in Tenuifilum thalassicum 38H-str

Genome GCF_013265555.1 (Bacteroidota); 7 of 11 orthologous groups present.

- Cdd, Cytidine deaminase (COG0295; EC 3.5.4.5): FHG85_RS09995 (WP_173075451.1, 160 aa)
  (1) cytidine + H2O + H(+) = uridine + NH4(+). (2) 2'-deoxycytidine + H2O + H(+) = 2'-deoxyuridine + NH4(+)
- SsnA, Cytosine deaminase (COG0402; EC 3.5.4.1): FHG85_RS06335 (WP_173074092.1, 422 aa), FHG85_RS12170 (WP_173076285.1, 394 aa)
  cytosine + H2O + H(+) = uracil + NH4(+)
- Upp, Uracil phosphoribosyltransferase (COG0035; EC 2.4.2.9): FHG85_RS00165 (WP_173072262.1, 216 aa)
  UMP + diphosphate = 5-phospho-alpha-D-ribose 1-diphosphate + uracil
- Udk, Uridine kinase (COG0572; EC 2.7.1.48): FHG85_RS01550 (WP_173072518.1, 556 aa), FHG85_RS01615 (WP_173072531.1, 207 aa)
  (1) uridine + ATP = UMP + ADP + H(+). (2) cytidine + ATP = CMP + ADP + H(+)
- NrdA, Ribonucleotide reductase alpha subunit (COG0209; EC 1.17.4.1): FHG85_RS11890 (WP_246249218.1, 854 aa)
  a 2'-deoxyribonucleoside 5'-diphosphate + [thioredoxin]-disulfide + H2O = a ribonucleoside 5'-diphosphate + [thioredoxin]-dithiol
- Tdk, Thymidine kinase (COG1435; EC 2.7.1.21): FHG85_RS02860 (WP_173072821.1, 195 aa)
  thymidine + ATP = dTMP + ADP + H(+)
- Udp, Uridine phosphorylase (COG2820; EC 2.4.2.3): FHG85_RS05565 (WP_173073814.1, 292 aa)
  uridine + phosphate = alpha-D-ribose 1-phosphate + uracil
Not found in this genome: PyrR (COG2065), DeoA (COG0213), NrdB (COG0208), URH1 (COG1957)
